Organism: Glycine max
Source: MapMan bin assignment (MapMan store resource 533)

Genes assigned to this bin (9):
- ALDH2C1 (aldehyde dehydrogenase family 2 member C1)
- ALDH2C3 (aldehyde dehydrogenase family 2 member C3)
- ALDH2C4 (aldehyde dehydrogenase family 2 member C4)
- ALDH2C5 (aldehyde dehydrogenase family 2 member C5)
- ALDH2C6 (aldehyde dehydrogenase family 2 member C6)
- ALDH2C8 (aldehyde dehydrogenase family 2 member C8)
- ALDH2C9 (aldehyde dehydrogenase family 2 member C9)
- glyma.09g189200
- LOC100527654 (aldehyde dehydrogenase)

MapMan bin: Cell wall organisation > cell wall hydroxycinnamic acids > hydroxycinnamaldehyde dehydrogenase
Identifier: 21.5.1
Parent bin: Cell wall organisation > cell wall hydroxycinnamic acids
